NAD(+) biosynthesis in Hymenobacter perfusus

Class: Cofactor biosynthesis. Proteins placed by automatic annotation (unreviewed entries).

Sub-pathway: nicotinate D-ribonucleotide from nicotinate
Step 1 of 1: nicotinate phosphoribosyltransferase (EC 6.3.4.21). Genes: EI293_03630 (A0A3R9MND9)
  5-phospho-alpha-D-ribose 1-diphosphate + nicotinate + ATP + H2O = nicotinate beta-D-ribonucleotide + ADP + phosphate + diphosphate [RHEA:36163]

Sub-pathway: quinolinate from L-kynurenine
Step 1 of 3: kynurenine 3-monooxygenase (EC 1.14.13.9). Genes: kmo (EI293_12850, A0A428K8F4)
  L-kynurenine + NADPH + O2 + H(+) = 3-hydroxy-L-kynurenine + NADP(+) + H2O [RHEA:20545]
Step 2 of 3: kynureninase (EC 3.7.1.3). Genes: kynU (EI293_12825, A0A428K8V7)
  L-kynurenine + H2O = anthranilate + L-alanine + H(+) [RHEA:16813]
  3-hydroxy-L-kynurenine + H2O = 3-hydroxyanthranilate + L-alanine + H(+) [RHEA:25143]
Step 3 of 3: 3-hydroxyanthranilate 3,4-dioxygenase (EC 1.13.11.6). Genes: nbaC (EI293_12810, A0A428K876)
  3-hydroxyanthranilate + O2 = (2Z,4Z)-2-amino-3-carboxymuconate 6-semialdehyde [RHEA:17953]

Sub-pathway: nicotinate D-ribonucleotide from quinolinate
Step 1 of 1: nicotinate-nucleotide diphosphorylase (carboxylating) (EC 2.4.2.19). Genes: nadC (EI293_12395, A0A428K807)
  nicotinate beta-D-ribonucleotide + CO2 + diphosphate = quinolinate + 5-phospho-alpha-D-ribose 1-diphosphate + 2 H(+) [RHEA:12733]

Sub-pathway: deamido-NAD(+) from nicotinate D-ribonucleotide
Step 1 of 1: nicotinate-nucleotide adenylyltransferase (EC 2.7.7.18). Genes: nadD (EI293_02580, A0A428KJV3)
  nicotinate beta-D-ribonucleotide + ATP + H(+) = deamido-NAD(+) + diphosphate [RHEA:22860]

Sub-pathway: NAD(+) from deamido-NAD(+) (L-Gln route)
Step 1 of 1: NAD(+) synthase (glutamine-hydrolyzing) (EC 6.3.5.1). Genes: nadE (EI293_18215, A0A428K397)
  deamido-NAD(+) + L-glutamine + ATP + H2O = L-glutamate + AMP + diphosphate + NAD(+) + H(+) [RHEA:24384]
